Glycolysis / Gluconeogenesis in Erythrobacter longus DSM 6997
Subsystem of EMBL GEMs Erythrobacter longus DSM 6997, a genome-scale metabolic model of Erythrobacter longus DSM 6997. It holds 17 reactions and 16 genes.
The model file names no subsystems; reactions are grouped by the subsystem or pathway that their identifiers have in BiGG, VMH, KEGG or MetaCyc, so a group may be only a fragment of its pathway.

1. Enolase (ENO), EC 4.2.1.11
   D-Glycerate 2-phosphate <-> H2O + Phosphoenolpyruvate  (cytosol)
   Genes: WP_034957633.1

2. Pyruvate kinase (PYK), EC 2.7.1.40
   ADP + H+ + Phosphoenolpyruvate -> ATP + Pyruvate  (cytosol)
   Genes: WP_034959887.1 or WP_034960367.1

3. Fructose-bisphosphate aldolase (FBA), EC 4.1.2.13
   D-Fructose 1,6-bisphosphate <-> Dihydroxyacetone phosphate + Glyceraldehyde 3-phosphate  (cytosol)
   Genes: WP_034957550.1

4. Triose-phosphate isomerase (TPI), EC 5.3.1.1
   Dihydroxyacetone phosphate <-> Glyceraldehyde 3-phosphate  (cytosol)
   Genes: WP_034957762.1

5. Glyceraldehyde-3-phosphate dehydrogenase (GAPD), EC 1.2.1.59
   Glyceraldehyde 3-phosphate + NAD+ + Phosphate <-> 3-Phospho-D-glyceroyl phosphate + H+ + NADH  (cytosol)
   Genes: WP_034957546.1

6. Glyceraldehyde-3-phosphate dehydrogenase (NAD(P)+) (phosphorylating) (GAPDi_nadp), EC 1.2.1.59
   3-Phospho-D-glyceroyl phosphate + H+ + NADPH -> Glyceraldehyde 3-phosphate + NADP+ + Phosphate  (cytosol)
   Genes: WP_034957546.1

7. Phosphoglycerate kinase (PGK), EC 2.7.2.3
   3-Phospho-D-glycerate + ATP <-> 3-Phospho-D-glyceroyl phosphate + ADP  (cytosol)
   Genes: WP_034957547.1 or WP_034957762.1

8. Fructose-bisphosphatase (FBP), EC 3.1.3.11
   D-Fructose 1,6-bisphosphate + H2O -> D-Fructose 6-phosphate + Phosphate  (cytosol)
   Genes: WP_034957514.1 or WP_034962454.1

9. Glucose 6 phosphate isomerase (G6PI3), EC 5.3.1.9
   Beta D glucose 6 phosphate <-> D-Fructose 6-phosphate  (cytosol)
   Genes: WP_051698828.1

10. Glucose-6-phosphate isomerase (PGI), EC 5.3.1.9
   D-Glucose 6-phosphate <-> D-Fructose 6-phosphate  (cytosol)
   Genes: WP_051698828.1

11. Hexokinase (D-glucose:ATP) (HEX1), EC 2.7.1.2
   ATP + D-Glucose -> ADP + D-Glucose 6-phosphate + H+  (cytosol)
   Genes: WP_034959701.1

12. PEPCK re (PEPCK_re), EC 4.1.1.32
   GTP + Oxaloacetate -> CO2 + GDP + Phosphoenolpyruvate  (cytosol)
   Genes: WP_034959394.1

13. Phosphoglycerate mutase (PGM), EC 5.4.2.12
   D-Glycerate 2-phosphate <-> 3-Phospho-D-glycerate  (cytosol)
   Genes: WP_034958195.1 or WP_034960667.1

14. 1,4-alpha-glucan branching enzyme (glycogen -> bglycogen) (GLBRAN2), EC 2.4.1.18
   Glycogen -> Branching glycogen  (cytosol)
   Genes: WP_081853256.1

15. Glycogen phosphorylase (GLCP2), EC 2.4.1.1
   Branching glycogen + Phosphate -> D-Glucose 1-phosphate  (cytosol)

16. Glucose-1-phosphate adenylyltransferase (GLGC), EC 2.7.7.27
   ATP + D-Glucose 1-phosphate + H+ -> ADPglucose + Diphosphate  (cytosol)
   Genes: WP_034961672.1

17. Glycogen synthase (ADPGlc) (GLCS1), EC 2.4.1.21
   ADPglucose -> ADP + Glycogen + H+  (cytosol)

Genes: WP_034957633.1, WP_034957550.1, WP_034957514.1, WP_034962454.1, WP_051698828.1, WP_034957546.1, WP_081853256.1, WP_034961672.1, WP_034959701.1, WP_034959394.1, WP_034957547.1, WP_034957762.1, WP_034958195.1, WP_034960667.1, WP_034959887.1, WP_034960367.1